Organism: Manihot esculenta. PlantSEED functional roles with their genes and reactions; genes were assigned by protein similarity to curated Arabidopsis enzymes.

Cholinephosphate cytidylyltransferase (EC 2.7.7.15)
  genes: cassava4.1_029197m
  CTP + H+ + Phosphocholine <=> PPi + CDPcholine
Diacylglycerol cholinephosphotransferase (EC 2.7.8.2)
  genes: cassava4.1_009075m, cassava4.1_008909m
  CDPcholine + 1,2-Diacyl-sn-glycerol <=> CMP + H+ + Lecithin
Phospholipase D (EC 3.1.4.4)
  genes: cassava4.1_001848m, cassava4.1_026709m, cassava4.1_001860m, cassava4.1_030189m, cassava4.1_000791m, cassava4.1_001620m, cassava4.1_030096m, cassava4.1_025855m, cassava4.1_028684m, cassava4.1_001527m, cassava4.1_001538m, cassava4.1_029600m, cassava4.1_031321m, cassava4.1_000629m, cassava4.1_024955m
  H2O + Lecithin <=> H+ + Choline + L-PHOSPHATIDATE
Phosphoethanolamine N-methyltransferase (EC 2.1.1.103)
  genes: cassava4.1_005801m, cassava4.1_007104m
  S-Adenosyl-L-methionine + Phosphoethanolamine <=> S-Adenosyl-homocysteine + H+ + N-Methylethanolamine phosphate
  S-Adenosyl-homocysteine + H+ + Phosphocholine => S-Adenosyl-L-methionine + Phosphodimethylethanolamine
  S-Adenosyl-L-methionine + N-Methylethanolamine phosphate <=> S-Adenosyl-homocysteine + H+ + Phosphodimethylethanolamine
L-Serine decarboxylase (EC 4.1.1.-)
  genes: cassava4.1_032299m, cassava4.1_006753m, cassava4.1_006529m
  L-Serine + H+ => CO2 + Aminoethanol
Ethanolamine kinase (EC 2.7.1.82)
  genes: cassava4.1_009744m
  ATP + Aminoethanol <=> ADP + H+ + Phosphoethanolamine

PlantSEED subsystem: Choline biosynthesis.
Class: Lipids
MetaCyc pathways covered: choline biosynthesis I; choline biosynthesis II; choline biosynthesis III